MapMan bin: Photosynthesis > photophosphorylation > photosystem I > assembly and maintenance > assembly factor (PSA3)
Species: Vaccinium macrocarpon
Database: MapMan bin assignment (PLAZA 5.0)
Identifier: 1.1.4.3.8
Parent bin: Photosynthesis > photophosphorylation > photosystem I > assembly and maintenance

Genes assigned to this bin (1):
- vmacro18241
